Organism: Capsicum annuum

Inferred computationally, by protein orthology, from the curated rice pathway; names of forms and residue numbers follow that pathway's proteins.

Steps, following the curated links (steps without a link are placed after those that make their inputs):

Step 1: O2+L-aspartate->H2O2+iminoaspartate
L-Asp [cytosol] + O2 [cytosol] → iminoaspartate [cytoplasm] + H2O2 [cytosol]
Enzyme or catalyst: LOC124891525 [cytosol], oxidoreductase activity, acting on the CH-NH2 group of donors, oxygen as acceptor (EC 1.4.3)
Where:
  L-Asp = L-aspartate(1-)
  iminoaspartate = iminoaspartic acid
Next: step 2

Step 2: iminoaspartate+dihydroxy-acetone-phosphate->quinolinate+H2O+phosphate
iminoaspartate [cytoplasm] + DHAP [cytosol] → 2 H2O [cytosol] + Pi [cytosol] + QUIN [cytosol]
Enzyme or catalyst: T459_09465 [cytosol], quinolinate synthetase A activity
Where:
  DHAP = glycerone phosphate(2-)
  QUIN = quinolinate(2-)
Next: step 3

Step 3: Nicotinate-nucleotide pyrophosphorylase (carboxylating)
PRPP + QUIN → CO2 + PPi + NAMN
Takes place in: cytosol
Enzyme or catalyst: T459_26716, nicotinate-nucleotide diphosphorylase (carboxylating) activity (EC 2.4.2.19)
Where:
  PRPP = 5-O-phosphonato-alpha-D-ribofuranosyl diphosphate(5-)
  NAMN = nicotinate D-ribonucleotide(2-)

Step 4: NAD(+) synthetase (glutamine-hydrolysing)
ATP + H2O + L-Gln + NAAD → AMP + L-Glu + NAD+ + PPi
Takes place in: cytosol
Enzyme or catalyst: LOC107863875, NAD+ synthase (glutamine-hydrolyzing) activity (EC 6.3.5.1)
Where:
  L-Gln = L-glutamine zwitterion
  NAAD = deamido-NAD(2-)
  L-Glu = L-glutamate(1-)

Participating genes (4): LOC107863875, LOC124891525, T459_09465, T459_26716

Name of the pathway: NAD biosynthesis I (from aspartate)
Plant Reactome R-CAN-1119384

Part of: Cofactor biosyntheses